Organism: Mus musculus (translated from human by orthology)
Evidence: text mining, prediction, high-throughput screens or automatic expansion of pathway diagrams; not curated as such by hand

Text-mined or predicted regulation:
Pitx2 (Pituitary homeobox 2) induces transcription of [this gene product] [ExTRI; PMID 18625716]
Transcription factors without a cited paper, each regulates transcription of [this gene product]: Ctcf, Esr1, Foxa1, Tfap2c [PAZAR, DoRothEA confidence D]

Target: Lpar4
Identifier: Q8BLG2
Protein name: Lysophosphatidic acid receptor 4